# RNA processing > RNA modification > mRNA methylation > N6-methyladenosine methylation reading > methylation reader (ECT)

Organism: Saccharum spontaneum
Source: MapMan bin assignment (PLAZA 5.0)

Genes assigned to this bin (30):
Sspon.01G0003200-1A Sspon.01G0003200-1P Sspon.01G0003200-2B Sspon.01G0003200-3C Sspon.01G0048760-1B Sspon.01G0048760-2D Sspon.01G0050290-1C Sspon.01G0050300-1C Sspon.01G0050300-2D Sspon.02G0023760-1A Sspon.02G0023760-1P Sspon.02G0023760-2B Sspon.02G0023760-3D Sspon.03G0031840-1B Sspon.03G0031840-2C Sspon.03G0031840-3D Sspon.05G0004640-1A Sspon.06G0004110-1A Sspon.06G0004110-2D Sspon.06G0008980-2C Sspon.06G0008990-1A Sspon.06G0008990-1P Sspon.06G0008990-2B Sspon.06G0008990-3D Sspon.06G0024820-1B
Sspon.06G0024820-2C Sspon.06G0024820-3D Sspon.07G0016200-1A Sspon.07G0016200-1P Sspon.07G0025980-2D

Identifier: 16.5.8.2.1
Parent bin: RNA processing > RNA modification > mRNA methylation > N6-methyladenosine methylation reading
